Glutamate biosynthesis I

Organism: Triticum urartu
Source: Plant Reactome R-TUR-1119596; GO: L-glutamate biosynthetic process (GO:0097054)

Inferred computationally, by protein orthology, from the curated rice pathway; names of forms and residue numbers follow that pathway's proteins.

Part of: Amino acid biosynthesis

Steps:

Step 1: glutamate synthase (NADPH)
Equation: L-Gln + 2OG + NADPH + H+ → 2 L-Glu + NADP+
Compartment: plastid stroma
Catalyst: glutamate synthase (NADPH) [cytosol], glutamate synthase (NADPH) activity (EC 1.4.1.13)
Where:
  L-Gln = L-glutamine zwitterion
  2OG = 2-oxoglutarate(2-)
  L-Glu = L-glutamate(1-)
  glutamate synthase (NADPH) = any of Homologues of hydroxyacid oxidase 1 (LOC_OS07G42440.1), LOC125539758, LOC125510868, LOC125537363
  Homologues of hydroxyacid oxidase 1 (LOC_OS07G42440.1) = any of LOC125509777, LOC125536297

Members (5): LOC125509777, LOC125510868, LOC125536297, LOC125537363, LOC125539758